One subsystem of EMBL GEMs Moorea producens PAL 8 15 08 1, a genome-scale metabolic model of Moorea producens PAL 8 15 08 1: 23 reactions and 24 genes.
The model file names no subsystems; reactions are grouped by the subsystem or pathway that their identifiers have in BiGG, VMH, KEGG or MetaCyc, so a group may be only a fragment of its pathway.

- L-Aspartate + GTP + IMP → N6-(1,2-Dicarboxyethyl)-AMP + GDP + 2 H+ + Phosphate in the cytosol. Adenylosuccinate synthase (EC 6.3.4.4), encoded by WP_070393928.1.
- N6-(1,2-Dicarboxyethyl)-AMP ⇌ AMP + Fumarate in the cytosol. Adenylsuccinate lyase (EC 4.3.2.2), encoded by WP_070396827.1.
- (S)-2-[5-Amino-1-(5-phospho-D-ribosyl)imidazole-4-carboxamido]succinate ⇌ 5-Amino-1-(5-Phospho-D-ribosyl)imidazole-4-carboxamide + Fumarate in the cytosol. Adenylosuccinate lyase (EC 4.3.2.2), encoded by WP_070396827.1.
- 10-Formyltetrahydrofolate + 5-Amino-1-(5-Phospho-D-ribosyl)imidazole-4-carboxamide ⇌ 5-Formamido-1-(5-phospho-D-ribosyl)imidazole-4-carboxamide + 5,6,7,8-Tetrahydrofolate in the cytosol. Phosphoribosylaminoimidazolecarboxamide formyltransferase (EC 2.1.2.3), encoded by WP_070394078.1.
- H2O + IMP ⇌ 5-Formamido-1-(5-phospho-D-ribosyl)imidazole-4-carboxamide in the cytosol. IMP cyclohydrolase (EC 3.5.4.10), encoded by WP_070394078.1.
- 10-Formyltetrahydrofolate + N1-(5-Phospho-D-ribosyl)glycinamide ⇌ N2-Formyl-N1-(5-phospho-D-ribosyl)glycinamide + H+ + 5,6,7,8-Tetrahydrofolate in the cytosol. Phosphoribosylglycinamide formyltransferase (EC 2.1.2.2), encoded by WP_070395364.1.
- ATP + N2-Formyl-N1-(5-phospho-D-ribosyl)glycinamide + L-Glutamine + H2O → ADP + 2-(Formamido)-N1-(5-phospho-D-ribosyl)acetamidine + L-Glutamate + H+ + Phosphate in the cytosol. Phosphoribosylformylglycinamidine synthase (EC 6.3.5.3), encoded by WP_070393307.1 or WP_070393987.1.
- ATP + 2-(Formamido)-N1-(5-phospho-D-ribosyl)acetamidine → ADP + 5-amino-1-(5-phospho-D-ribosyl)imidazole + 2 H+ + Phosphate in the cytosol. Phosphoribosylaminoimidazole synthase (EC 6.3.3.1), encoded by WP_070395730.1.
- 5-amino-1-(5-phospho-D-ribosyl)imidazole + ATP + Bicarbonate → 5-phosphoribosyl-5-carboxyaminoimidazole + ADP + H+ + Phosphate in the cytosol. Phosphoribosylaminoimidazole carboxylase (EC 6.3.4.18), encoded by WP_070393058.1.
- 5-amino-1-(5-phospho-D-ribosyl)imidazole-4-carboxylate ⇌ 5-phosphoribosyl-5-carboxyaminoimidazole in the cytosol. Phosphoribosylaminoimidazole carboxylase (mutase rxn) (EC 5.4.99.18), encoded by WP_070393058.1.
- ATP + Aminoimidazole-riboside → ADP + 5-amino-1-(5-phospho-D-ribosyl)imidazole + H+ in the cytosol. Aminoimidazole riboside kinase, no gene assigned.
- L-Aspartate + Carbamoyl phosphate → N-Carbamoyl-L-aspartate + H+ + Phosphate in the cytosol. Aspartate carbamoyltransferase (EC 2.1.3.2), encoded by WP_070395470.1 or WP_083305054.1.
- (S)-Dihydroorotate + H2O ⇌ N-Carbamoyl-L-aspartate + H+ in the cytosol. Dihydroorotase (EC 3.5.2.3), encoded by WP_070390794.1 or WP_070390796.1 or WP_070395470.1.
- ATP + L-Glutamine + H2O + UTP → ADP + CTP + L-Glutamate + 2 H+ + Phosphate in the cytosol. CTP synthase (glutamine) (EC 6.3.4.2), encoded by WP_070395807.1.
- (S)-Dihydroorotate + O2 → Hydrogen peroxide + Orotate in the cytosol. Dihydoorotic acid dehydrogenase  irreversible (EC 1.3.99.11), encoded by WP_070396373.1.
- Orotidine 5'-phosphate + Diphosphate ⇌ Orotate + 5-Phospho-alpha-D-ribose 1-diphosphate in the cytosol. Orotate phosphoribosyltransferase (EC 2.4.2.10), encoded by WP_070392081.1.
- L-Glutamine + H2O + 5-Phospho-alpha-D-ribose 1-diphosphate → L-Glutamate + Diphosphate + 5-Phospho-beta-D-ribosylamine in the cytosol. Glutamine phosphoribosyldiphosphate amidotransferase (EC 2.4.2.14), encoded by WP_070391646.1.
- ATP + Glycine + 5-Phospho-beta-D-ribosylamine ⇌ ADP + N1-(5-Phospho-D-ribosyl)glycinamide + H+ + Phosphate in the cytosol. Phosphoribosylglycinamide synthase (EC 6.3.4.13), encoded by WP_070391703.1.
- H2O + IMP + NAD+ → H+ + NADH + Xanthosine 5'-phosphate in the cytosol. IMP dehydrogenase (EC 1.1.1.205), encoded by WP_070391009.1 or WP_070391195.1 or WP_083305344.1.
- ATP + Ammonium + Xanthosine 5'-phosphate → AMP + GMP + 2 H+ + Diphosphate in the cytosol. GMP synthase (EC 6.3.5.2), encoded by WP_070395439.1 or WP_070395668.1.
- ATP + L-Glutamine + H2O + Xanthosine 5'-phosphate → AMP + L-Glutamate + GMP + 2 H+ + Diphosphate in the cytosol. GMP synthase (EC 6.3.5.2), encoded by WP_070395439.1 or WP_070395668.1.
- H+ + Orotidine 5'-phosphate → CO2 + UMP in the cytosol. Orotidine-5'-phosphate decarboxylase (EC 4.1.1.23), encoded by WP_070394588.1.
- 5-amino-1-(5-phospho-D-ribosyl)imidazole-4-carboxylate + L-Aspartate + ATP → (S)-2-[5-Amino-1-(5-phospho-D-ribosyl)imidazole-4-carboxamido]succinate + ADP + H+ + Phosphate in the cytosol. Phosphoribosylaminoimidazolesuccinocarboxamide synthase (EC 6.3.2.6), encoded by WP_070395074.1.

Genes: WP_070396827.1, WP_070393928.1, WP_070394078.1, WP_070393058.1, WP_070395470.1, WP_083305054.1, WP_070395807.1, WP_070396373.1, WP_070390794.1, WP_070390796.1, WP_070395364.1, WP_070391646.1, WP_070395439.1, WP_070395668.1, WP_070391009.1, WP_070391195.1, WP_083305344.1, WP_070394588.1, WP_070392081.1, WP_070391703.1, WP_070395730.1, WP_070395074.1, WP_070393307.1, WP_070393987.1

Subsystem: Purine and Pyrimidine Biosynthesis